Organism: Mycetocola tolaasinivorans. Proteins placed by automatic annotation (unreviewed entries).

Sub-pathway: 1-deoxy-D-xylulose 5-phosphate from D-glyceraldehyde 3-phosphate and pyruvate
Step 1 of 1: 1-deoxy-D-xylulose-5-phosphate synthase (EC 2.2.1.7). Genes: dxs (D9V32_04905, A0A3L7AAW8)
  D-glyceraldehyde 3-phosphate + pyruvate + H(+) = 1-deoxy-D-xylulose 5-phosphate + CO2 [RHEA:12605]

Pathway: 1-deoxy-D-xylulose 5-phosphate biosynthesis (metabolic intermediate biosynthesis) in Mycetocola tolaasinivorans.
